Organism: Ceratophyllum demersum
Source: MapMan bin assignment (PLAZA 5.0)

E2 ubiquitin-conjugating protein (2):
CDE05G0613, CDE05G2518

E3 ubiquitin ligase (2):
CDE07G0225 CDE08G1096

MapMan bin: Nutrient uptake > phosphorus assimilation > phosphate homeostasis
Identifier: 25.3.3
Parent bin: Nutrient uptake > phosphorus assimilation
Child terms with annotated genes: Nutrient uptake > phosphorus assimilation > phosphate homeostasis > E2 ubiquitin-conjugating protein (PHO2) (2); Nutrient uptake > phosphorus assimilation > phosphate homeostasis > E3 ubiquitin ligase (NLA) (2)
